Pathway: D-Amino acid metabolism - Iodobacter fluviatilis
KEGG pathway ifl00470
Organism: Iodobacter fluviatilis (Prokaryotes > Bacteria > Betaproteobacteria > Iodobacter)
The steps and any description are KEGG's general ones. This genome's genes are matched to them by orthology.
Only part of this genome's gene assignments is listed here.
Class: Metabolism > Metabolism of other amino acids

## Reactions
  L-Alanine <=> D-Alanine (R00401, EC 5.1.1.1). Catalysed by alanine racemase: alr (C1H71_12570).
  D-Glutamine => D-Glutamate. D-Glutamine + H2O <=> D-Glutamate + Ammonia (R01579, EC 3.5.1.2). Catalysed by glutaminase: C1H71_18625.
